Organism: Desulfoprunum benzoelyticum. Proteins placed by automatic annotation (unreviewed entries).

Member: UDP-glucose 4-epimerase (EC 5.1.3.2). Genes: HNQ81_000930 (A0A840ULN2), HNQ81_001036 (A0A840URN0)
  UDP-alpha-D-glucose = UDP-alpha-D-galactose [RHEA:22168]
Other members. Genes: HNQ81_000445 (A0A840UVJ1)

Pathway: galactose metabolism (carbohydrate metabolism) in Desulfoprunum benzoelyticum.
